4-hydroxyphenylpyruvate biosynthesis

Organism: Daucus carota subsp. Sativus
Source: CarrotCyc enzyme list, placed on PMN pathways by enzyme name (computationally predicted pathway/genome database)

Identifier: PWY-5886
Synonyms: 4-hydroxyphenylpyruvic acid biosynthesis
Pathway class: Aromatic Compound Biosynthesis
Part of: superpathway of plastoquinol biosynthesis
Evidence in the reference record: computational

Summary (from the reference record of this pathway):
The conversion of L-tyrosine to 3-(4-hydroxyphenyl)pyruvate by an aminotransferase is a common reaction, found in most organisms. In some organisms it is part of degradative pathways (as in L-tyrosine degradation I) while in others it is part of biosynthetic pathways (as in plastoquinol-9 biosynthesis I). 3-(4-hydroxyphenyl)pyruvate is an central precursor, which is used for the synthesis of primary metabolites such as plastoquinone-9 and vitamin E, both important quinones found in all oxygenic photosynthetic organisms, as well as secondary metabolites, such as rosmarinate.

Reactions in order:
1. L-tyrosine + 2-oxoglutarate <=> 3-(4-hydroxyphenyl)pyruvate + L-glutamate (EC 2.6.1.1, 2.6.1.57, 2.6.1.5, 2.6.1.27; TYROSINE-AMINOTRANSFERASE-RXN)
   enzyme: tyrosine aminotransferase, encoded by DCAR_021258, DCAR_017122, DCAR_014610, DCAR_013030, DCAR_000587, DCAR_024445, DCAR_016232
   enzyme: aromatic-amino-acid transaminase, encoded by DCAR_011882

Genes (8): DCAR_021258, DCAR_017122, DCAR_014610, DCAR_013030, DCAR_011882, DCAR_000587, DCAR_024445, DCAR_016232
